Coenzyme metabolism > biotin biosynthesis
Ananas comosus, MapMan bin assignment (PLAZA 5.0)

Identifier: 7.6
Parent bin: Coenzyme metabolism
Child terms with annotated genes: Coenzyme metabolism > biotin biosynthesis > 7-keto-8-aminopelargonic acid (KAPA) synthase (1); Coenzyme metabolism > biotin biosynthesis > biotin synthase (1); Coenzyme metabolism > biotin biosynthesis > biotin:protein ligase (1)

Coenzyme metabolism > biotin biosynthesis > 7-keto-8-aminopelargonic acid (KAPA) synthase (1):
Aco011689

Coenzyme metabolism > biotin biosynthesis > biotin synthase (1):
- LOC109711007 (biotin synthase)

Coenzyme metabolism > biotin biosynthesis > biotin:protein ligase (1):
Aco008399
